Trehalose biosynthesis in Ferrimicrobium acidiphilum DSM 19497

Class: Glycan biosynthesis. Proteins placed by automatic annotation (unreviewed entries).

Member: trehalose-phosphatase (EC 3.1.3.12). Genes: otsB (FEAC_07350, A0A0D8FWF6)
  alpha,alpha-trehalose 6-phosphate + H2O = alpha,alpha-trehalose + phosphate [RHEA:23420]
